A KEGG organism pathway
Organism: Dendroctonus ponderosae (mountain pine beetle) (Eukaryotes > Animals > Insects > Coleoptera)
Genes are placed on KEGG's reference pathway by orthology. The organism may not use every step.

Reactions:
* Ammonia => L-Glutamine. ATP + L-Glutamate + Ammonia <=> ADP + Orthophosphate + L-Glutamine (R00253, EC 6.3.1.2). Catalysed by glutamine synthetase: BBS5 (109542833), 109546372, 109546388.
* L-Glutamate <=> Ammonia. L-Glutamate + NAD+ + H2O <=> 2-Oxoglutarate + Ammonia + NADH + H+ (R00243, EC 1.4.1.3). Catalysed by glutamate dehydrogenase (NAD(P)+): 109534660, 109540741, Gdh (109543076).
* L-Glutamate <=> Ammonia. L-Glutamate + NADP+ + H2O <=> 2-Oxoglutarate + Ammonia + NADPH + H+ (R00248, EC 1.4.1.3). Catalysed by glutamate dehydrogenase (NAD(P)+): 109534660, 109540741, Gdh.
* L-Glutamine => L-Glutamate. 2 L-Glutamate + NAD+ <=> L-Glutamine + 2-Oxoglutarate + NADH + H+ (R00093, EC 1.4.1.14). Catalysed by glutamate synthase (NADH): 109543624, 125503707.
* CO2 => HCO3-. HCO3- + H+ <=> CO2 + H2O (R10092, EC 4.2.1.1). Catalysed by carbonic anhydrase: 109533630, 109534335, CAH3 (109535424), 109535438, 109540687, 109543332, 109547037; carbonic anhydrase: CAHbeta (109539851).

Name of this pathway: Nitrogen metabolism - Dendroctonus ponderosae (mountain pine beetle)
KEGG pathway dpa00910
Class: Metabolism > Energy metabolism

The biological process of the nitrogen cycle is a complex interplay among different microorganisms catalyzing different reactions, where nitrogen is found in various oxidation states ranging from +5 in nitrate to -3 in ammonia. The core nitrogen cycle involves four reduction pathways and two oxidation pathways. Nitrogen fixation is the process of reducing atmospheric molecular nitrogen to ammonia, a biologically useful reduced form incorporated into amino acids and other vital compounds. The ability of fixing atmospheric nitrogen by the nitrogenase enzyme complex is present in restricted prokaryotes (diazotrophs). The other reduction pathways are assimilatory nitrate reduction and dissimilatory nitrate reduction both for conversion to ammonia, and denitrification. Denitrification is a respiration in which nitrate or nitrite is reduced as a terminal electron acceptor under low oxygen or anoxic conditions, producing gaseous nitrogen compounds (N2, NO and N2O) to the atmosphere. The two oxidation pathways are nitrification and anaerobic ammonium oxidation (anammox). Nitrification is the oxidation of ammonia (NH3) with oxygen into nitrite followed by the oxidation of nitrite into nitrate. The first step is performed by ammonia-oxidizing microorganisms (e.g., Nitrosomonas and Nitrosococcus) and the second step by nitrite-oxidizing microorganisms (e.g., Nitrobacter). Anammox is a biochemical process of oxidizing ammonium (NH4+) into dinitrogen gas (N2) using nitrite as an electron acceptor. It occurs in the anammoxosome, a membrane bound compartment inside the cytoplasm, of anammox bacteria (e.g., Planctomycetes).
